Organism: Lactuca sativa
Source: LettuceCyc enzyme list, placed on PMN pathways by enzyme name (computationally predicted pathway/genome database)

Reaction steps:
1. campesterol => campest-4-en-3β-ol (EC 5.3.3.1)
   no enzyme is linked to this step in the database
2. campest-4-en-3β-ol + NAD+ => campest-4-en-3-one + NADH + H+ (EC 1.1.1.357)
   no enzyme is linked to this step in the database
3. H+ + campest-4-en-3-one + dioxygen + NADPH => (22α)-hydroxy-campest-4-en-3-one + H2O + NADP+ (EC 1.14.13)
   enzyme: campest-4-en-3-one hydroxylase, encoded by LSAT_1_V5_GN_5_122581, LSAT_1_V5_GN_7_92481, LSAT_1_V5_GN_3_77800
4. H+ + campesterol + dioxygen + NADPH => (22α)-hydroxy-campesterol + H2O + NADP+ (EC 1.14.13)
   enzyme: campesterol,NADPH:oxygen oxidoreductase, encoded by LSAT_1_V5_GN_5_122581, LSAT_1_V5_GN_7_92481, LSAT_1_V5_GN_3_77800
5. (22α)-hydroxy-campesterol + an oxidized electron carrier => (22α)-hydroxy-campest-4-en-3-one + a reduced two electron carrier (EC 1.1.99)
   no enzyme is linked to this step in the database
6. H+ + (22α)-hydroxy-campest-4-en-3-one + NADPH => (22S,24R)-22-hydroxy-5α-ergostan-3-one + NADP+ (EC 1.3.1)
   no enzyme is linked to this step in the database
   follows step 3
7. H+ + campest-4-en-3-one + NADPH => (5α)-campestan-3-one + NADP+ (EC 1.3.1)
   no enzyme is linked to this step in the database
   follows step 2
8. H+ + (5α)-campestan-3-one + dioxygen + NADPH => (22S,24R)-22-hydroxy-5α-ergostan-3-one + H2O + NADP+ (EC 1.14.13)
   no enzyme is linked to this step in the database
9. (22S,24R)-22-hydroxy-5α-ergostan-3-one + a reduced two electron carrier => 6-deoxocathasterone + an oxidized electron carrier (EC 1.1)
   no enzyme is linked to this step in the database
   follows step 6
10. (5α)-campestan-3-one + a reduced two electron carrier => campestanol + an oxidized electron carrier (EC 1.1)
   no enzyme is linked to this step in the database
   follows step 7
11. H+ + campestanol + dioxygen + NADPH => 6-deoxocathasterone + H2O + NADP+ (EC 1.14.13)
   enzyme: campestanol hydroxylase, encoded by LSAT_1_V5_GN_5_122581, LSAT_1_V5_GN_7_92481, LSAT_1_V5_GN_3_77800
12. 6-deoxocathasterone + dioxygen + a reduced two electron carrier => 6-deoxoteasterone + H2O + an oxidized electron carrier (EC 1.14.99)
   enzyme: 6-deoxocathasterone hydroxylase, encoded by LSAT_1_V5_GN_9_61301, LSAT_1_V5_GN_8_12301
   follows step 9
13. 6-deoxoteasterone + an oxidized electron carrier => 3-dehydro-6-deoxoteasterone + a reduced two electron carrier (EC 1.1)
   no enzyme is linked to this step in the database
14. (22S,24R)-22-hydroxy-5α-ergostan-3-one + dioxygen + NADPH + H+ => 3-dehydro-6-deoxoteasterone + NADP+ + H2O (EC 1.14.13.112)
   enzyme: (22S)-22-hydroxy-5alpha-campestan-3-one C-23 hydroxylase, encoded by LSAT_1_V5_GN_5_133500, LSAT_1_V5_GN_3_75120, LSAT_1_V5_GN_3_75140
   follows step 6
15. H+ + (22α)-hydroxy-campest-4-en-3-one + NADPH + dioxygen => (22R,23R)-22,23-dihydroxy-campest-4-en-3-one + NADP+ + H2O (EC 1.14.13)
   enzyme: (22S)-22-hydroxy-campest-4-en-3-one C-23 hydroxylase, encoded by LSAT_1_V5_GN_5_133500, LSAT_1_V5_GN_3_75120, LSAT_1_V5_GN_3_75140
   follows step 5
16. H+ + (22α)-hydroxy-campesterol + NADPH + dioxygen => (22R,23R)-22,23-dihydroxycampesterol + NADP+ + H2O (EC 1.14.13)
   enzyme: (22S)-22-hydroxy-campesterol C-23 hydroxylase, encoded by LSAT_1_V5_GN_5_133500, LSAT_1_V5_GN_3_75120, LSAT_1_V5_GN_3_75140
   follows step 4
17. (22R,23R)-22,23-dihydroxycampesterol + an oxidized electron carrier => (22R,23R)-22,23-dihydroxy-campest-4-en-3-one + a reduced two electron carrier (EC 1.1.99)
   no enzyme is linked to this step in the database
18. (22R,23R)-22,23-dihydroxy-campest-4-en-3-one + a reduced two electron carrier => 3-dehydro-6-deoxoteasterone + an oxidized electron carrier (EC 1.1)
   no enzyme is linked to this step in the database
   follows step 15
19. 3-dehydro-6-deoxoteasterone + a reduced two electron carrier => 6-deoxotyphasterol + an oxidized electron carrier (EC 1.1)
   no enzyme is linked to this step in the database
   follows step 14, 13
20. a reduced two electron carrier + (22S,24R)-22-hydroxy-5α-ergostan-3-one => 3-epi-6-deoxocathasterone + an oxidized electron carrier (EC 1.1.99)
   no enzyme is linked to this step in the database
   follows step 6
21. H+ + 3-epi-6-deoxocathasterone + NADPH + dioxygen => 6-deoxotyphasterol + NADP+ + H2O (EC 1.14.13)
   enzyme: 3-epi-6-deoxocathasterone C-23 hydroxylase, encoded by LSAT_1_V5_GN_5_133500, LSAT_1_V5_GN_3_75120, LSAT_1_V5_GN_3_75140

Genes (8): LSAT_1_V5_GN_5_122581, LSAT_1_V5_GN_7_92481, LSAT_1_V5_GN_3_77800, LSAT_1_V5_GN_9_61301, LSAT_1_V5_GN_8_12301, LSAT_1_V5_GN_5_133500, LSAT_1_V5_GN_3_75120, LSAT_1_V5_GN_3_75140

This is the pathway brassinosteroid biosynthesis II

Identifier: PWY-2582
Synonyms: brassinosteroid biosynthesis - C-22 oxidation branch
Pathway class: Brassinosteroid Biosynthesis
Part of: superpathway of C28 brassinosteroid biosynthesis
Linked pathways: 6-deoxotyphasterol -> brassinosteroid biosynthesis I
Evidence in the reference record: experimental
References: PMID 10377996, 12376657, 17138693

Summary (from the reference record of this pathway):
Brassinosteroids are steroidal hormones that regulate the growth and development of plants. Brassinosteroids are C27, C28 and C29 steroids depending on their C-24 alkyl substituents. More than 50 free, naturally occurring brassinosteroids have been identified in plants, of which brassinolide (BL) is the most biologically active C28, and together with its C28 congeners, is distributed widely in the plant kingdom [PMID 15012241]. The biosynthesis pathway of brassinolide was initially elucidated using cultured Catharanthus roseus cells. Extensive metabolic studies suggested parallel-branched brassinolide pathways, namely the early and late C-6 oxidation pathways [PMID 14502988]. It has been proposed that the late C-6 oxidation pathway plays a predominant role in the light, whereas the early C-6 oxidation pathway is dominant in the dark (see brassinosteroid biosynthesis I) [PMID 10982435]. Recent studies suggest that there is a crosstalk between these parallel pathways, implying that they are not totally autonomous. The operation of an early C-22 oxidation branch of the brassinosteroid biosynthetic pathway has also been demonstrated [PMID 12376657]. The existence of this alternative biosynthesis branch has been postulated from the study of the Arabidopsis thaliana sax1 and det2 mutants. This novel bypass pathway is composed of C22-hydroxylated compounds. The sax1 phenotype could be rescued by application of synthetic 22α-hydroxy-campest-4-en-3-one and 22α-hydroxy-5α-campestan-3-one. These compounds have since been detected in planta [PMID 12376657, 11489171]. This C22α-hydroxy pathway seems to be active in the dark as, under those conditions, its compounds can also phenotypically restore dwf4 and det2 [PMID 10377996]. The Arabidopsis DWF4 which encodes a CYP90B1 monooxygenase was subsequently cloned. In vitro kinetic analysis showed that the Km value for campesterol was 9 times lower than that for campestanol, and that the catalytic efficiency (Kcat/Km) for campesterol was 325 times higher than that for campestanol [PMID 16460510]. In Arabidopsis seedlings, the concentration of campesterol was found to be 58 times higher than that of campestanol. Taken together it suggests that campesterol is the major substrate of CYP90B1 and that the C-22 hydroxylation branch is the main route of brassinosteroid biosynthesis in plants (at least in Arabidopsis) [PMID 16460510]. Additional shortcuts by C-23 hydroxylation have also been detected recently [PMID 17138693].
